MapMan bin: Protein biosynthesis > ribosome biogenesis > large ribosomal subunit (LSU) > LSU processome > pre-60S ribosomal subunit nuclear assembly > PES-BOP1-WDR12 (PeBoW) complex > component BOP1
Species: Ananas comosus
Database: MapMan bin assignment (PLAZA 5.0)
Identifier: 17.1.2.2.1.10.2
Parent bin: Protein biosynthesis > ribosome biogenesis > large ribosomal subunit (LSU) > LSU processome > pre-60S ribosomal subunit nuclear assembly > PES-BOP1-WDR12 (PeBoW) complex

Genes assigned to this bin (2):
- Aco010416
- Aco030359
